Target: Oat
Organism: Mus musculus (translated from human by orthology)
Identifier: P29758
Protein name: Ornithine aminotransferase, mitochondrial

Regulation collected from pathway and interaction resources:
1. Sp1 induces transcription of Oat [ExTRI, TRRUST, DoRothEA confidence D; PMID 2373169, 7523372]
2. Foxp3 (Forkhead box protein P3) regulates transcription of Oat [HTRIdb; PMID 20554955]
3. Binding partners, no direction known: Oat [HINT, HPRD; PMID 16096275, 2363680, 28816437, 30957963, 31251613, 33316155, 34014654, 34097381, 35293728, 35460691, 36770800, 38630468, 7932736, 9309222, 9514741, 9878407]; Slc35f6 [HPRD, SPIKE; PMID 16169070]; Ubqln4 [HPRD, SPIKE; PMID 16713569]